Organism: Ceratophyllum demersum
Source: MapMan bin assignment (PLAZA 5.0)

Genes assigned to this bin (2):
- CDE10G0702
- CDE02G0095

MapMan bin: Secondary metabolism > terpenoids > carotenoid biosynthesis > carotenes > lycopene beta cyclase (LCY-b)
Identifier: 9.1.6.1.6
Parent bin: Secondary metabolism > terpenoids > carotenoid biosynthesis > carotenes
